Organism: Gammaproteobacteria bacterium LSUCC0057. Proteins placed by automatic annotation (unreviewed entries).

Sub-pathway: glycine from L-serine
Step 1 of 1: glycine hydroxymethyltransferase (EC 2.1.2.1). Genes: glyA (E3W66_06005, A0A4Y8UHE1)
  (6R)-5,10-methylene-5,6,7,8-tetrahydrofolate + glycine + H2O = (6S)-5,6,7,8-tetrahydrofolate + L-serine [RHEA:15481]

Pathway: glycine biosynthesis (amino-acid biosynthesis) in Gammaproteobacteria bacterium LSUCC0057.
